Organism: Hymenobacter aquaticus. Proteins placed by automatic annotation (unreviewed entries).

Other members. Genes: E5K00_10710 (A0A4Z0Q8X5)

Pathway: UDP-alpha-D-xylose biosynthesis (nucleotide-sugar biosynthesis) in Hymenobacter aquaticus.
